A KEGG organism pathway
Organism: Phalacrocorax aristotelis (European shag) (Eukaryotes > Animals > Birds > other Neoaves)
Projected from a reference pathway through KEGG orthologs, so not all of it need apply to this organism.
Only part of this genome's gene assignments is listed here.

[Interactions and regulation (reference wiring, genes placed by orthology)]
CUBN binds AMN.
Cyanocobalamin/Methylcobalamin/Cobamide coenzyme binds CUBN.
Cyanocobalamin/Methylcobalamin/Cobamide coenzyme binds MMACHC.
TCN2 binds Cyanocobalamin/Methylcobalamin/Cobamide coenzyme.
Retinol binds RBP2.

[Genes]
LRAT (142056348): phosphatidylcholine-retinol O-acyltransferase [K00678; EC 2.3.1.135]
BTD (142052697): biotinidase [K01435; EC 3.5.1.12]
142062582: ATP-binding cassette, subfamily C (CFTR/MRP), member 1 [K05665; EC 7.6.2.3]
ABCD4 (142061876): ATP-binding cassette, subfamily D (ALD), member 4 [K05678; EC 7.6.2.8]
APOA1 (142067648): apolipoprotein A-I [K08757]
APOA4 (142067646): apolipoprotein A-IV [K08760]
SCARB1 (142064659): scavenger receptor class B, member 1 [K13885]
142063536: pancreatic triacylglycerol lipase [K14073; EC 3.1.1.3]
SLC5A6 (142054206): solute carrier family 5 (sodium-dependent multivitamin transporter), member 6 [K14386]
APOB (142054312): apolipoprotein B [K14462]
142051680: glutamate carboxypeptidase II (folate hydrolase 1) [K14592; EC 3.4.17.21]
SLC19A1 (142057693): solute carrier family 19 (folate transporter), member 1 [K14609]
142059756: solute carrier family 19 (thiamine transporter), member 2/3 [K14610]
142059757: solute carrier family 19 (thiamine transporter), member 2/3 [K14610]
SLC19A2 (142062854): solute carrier family 19 (thiamine transporter), member 2/3 [K14610]
142055910: solute carrier family 23 (nucleobase transporter), member 1 [K14611]
SLC23A1 (142061341): solute carrier family 23 (nucleobase transporter), member 1 [K14611]
SLC46A1 (142066291): MFS transporter, PCFT/HCP family, solute carrier family 46 (folate transporter), member 1 [K14613]
CUBN (142052516): cubilin [K14616]
LMBRD1 (142054460): LMBR1 domain-containing protein 1 [K14617]
MMACHC (142059209): cyanocobalamin reductase (cyanide-eliminating) / alkylcobalamin dealkylase [K14618; EC 1.16.1.6, 2.5.1.151]
TCN2 (142064716): transcobalamin-2 [K14619]
SLC52A3 (142064141): riboflavin transporter 2 [K14620]
PLB1 (142055316): phospholipase B1, membrane-associated [K14621; EC 3.1.1.4, 3.1.1.5]
RBP2 (142059517): retinol binding protein 2 [K14622]
AMN (142062059): protein amnionless [K18259]

The pathway described above: Vitamin digestion and absorption - Phalacrocorax aristotelis (European shag)
KEGG pathway parx04977
Class: Organismal Systems > Digestive system
